Organism: Alectoria fallacina. Proteins placed by automatic annotation (unreviewed entries).

Sub-pathway: alpha-D-mannose 1-phosphate from D-fructose 6-phosphate
Step 1 of 2: mannose-6-phosphate isomerase (EC 5.3.1.8). Genes: PMI1 (ALECFALPRED_000861, A0A8H3PKN4)
  D-mannose 6-phosphate = D-fructose 6-phosphate [RHEA:12356]
Step 2 of 2: phosphomannomutase (EC 5.4.2.8). Genes: SEC53 (ALECFALPRED_005659, A0A8H3IMQ2)
  alpha-D-mannose 1-phosphate = D-mannose 6-phosphate [RHEA:11140]

Sub-pathway: GDP-alpha-D-mannose from alpha-D-mannose 1-phosphate (GTP route)
Step 1 of 1: mannose-1-phosphate guanylyltransferase (EC 2.7.7.13). Genes: MPG1 (ALECFALPRED_007775, A0A8H3ESK7)
  alpha-D-mannose 1-phosphate + GTP + H(+) = GDP-alpha-D-mannose + diphosphate [RHEA:15229]

Pathway: GDP-alpha-D-mannose biosynthesis (nucleotide-sugar biosynthesis) in Alectoria fallacina.
